Galactose metabolism in Micromonospora zingiberis

Class: Carbohydrate metabolism. Proteins placed by automatic annotation (unreviewed entries).

Member: galactokinase (EC 2.7.1.6). Genes: galK (E0H26_04175, A0A4R0GVE8)
  alpha-D-galactose + ATP = alpha-D-galactose 1-phosphate + ADP + H(+) [RHEA:13553]
Member: UDP-glucose--hexose-1-phosphate uridylyltransferase (EC 2.7.7.12). Genes: galT (E0H26_11500, A0A4R0GLG9)
  alpha-D-galactose 1-phosphate + UDP-alpha-D-glucose = alpha-D-glucose 1-phosphate + UDP-alpha-D-galactose [RHEA:13989]
Member: UDP-glucose 4-epimerase (EC 5.1.3.2). Genes: galE (E0H26_04180, A0A4R0GSA7)
  UDP-alpha-D-glucose = UDP-alpha-D-galactose [RHEA:22168]
